MapMan bin: Protein homeostasis > proteolysis > serine peptidase activities > LON-type ATP-dependent protease activities > protease *(LON5)
Species: Solanum tuberosum
Database: MapMan bin assignment (Mercator4 v7, UniTato)
Identifier: 19.3.2.4.3
Parent bin: Protein homeostasis > proteolysis > serine peptidase activities > LON-type ATP-dependent protease activities

Genes assigned to this bin (3):
- Soltu.DM.12G004520
- Soltu.DM.12G004530
- Sotub12g028200
